One subsystem of ecModel_batch_curated (Yeast-Species-GEMs, ec_Lachancea_fermentati_GEM), a genome-scale metabolic model of Lachancea fermentati: 47 reactions and 20 genes.

1. gamma-glutamylcysteine synthetase, EC 6.3.2.2
   ATP + L-cysteine + L-glutamate -> ADP + H+ + L-gamma-glutamyl-L-cysteine + phosphate  (cytoplasm)
   Genes: A0A1G4MAI0_LACFM

2. glutathione synthetase (No1)
   ATP + L-gamma-glutamyl-L-cysteine + L-glycine + 2.1368e-05 prot_A0A1G4MC27 -> ADP + glutathione + H+ + phosphate  (cytoplasm)
   Genes: A0A1G4MC27_LACFM

3. glutathione peridoxase, EC 1.11.1.15, 1.11.1.9
   2 glutathione + hydrogen peroxide -> glutathione disulfide + 2 H2O  (cytoplasm)
   Genes: A0A1G4MJK9_LACFM or A0A1G4M9M0_LACFM or A0A1G4MGI5_LACFM

4. glutathione oxidoreductase, EC 1.8.1.7
   glutathione disulfide + H+ + NADPH -> 2 glutathione + NADP(+)  (cytoplasm)
   Genes: (A0A1G4MGI5_LACFM and A0A1G4MIC8_LACFM) or (A0A1G4MK73_LACFM and A0A1G4MIC8_LACFM)

5. glucose 6-phosphate dehydrogenase, EC 1.1.1.49
   D-glucose 6-phosphate + NADP(+) -> 6-O-phosphono-D-glucono-1,5-lactone + H+ + NADPH  (cytoplasm)
   Genes: A0A1G4MJ94_LACFM

6. isocitrate dehydrogenase (NADP) (arm)
   isocitrate + NADP(+) -> pmet_r_0659  (cytoplasm)
   Genes: A0A1G4MFD3_LACFM or A0A1G4MDN4_LACFM

7. isocitrate dehydrogenase (NADP) (No1)
   pmet_r_0659 + 4.7646e-06 prot_A0A1G4MFD3 -> 2-oxoglutarate + CO2 + NADPH  (cytoplasm)
   Genes: A0A1G4MFD3_LACFM

8. isocitrate dehydrogenase (NADP) (No2)
   pmet_r_0659 + 4.7646e-06 prot_A0A1G4MDN4 -> 2-oxoglutarate + CO2 + NADPH  (cytoplasm)
   Genes: A0A1G4MDN4_LACFM

9. phosphogluconate dehydrogenase (No1)
   6-phospho-D-gluconate + NADP(+) + 3.8052e-06 prot_A0A1G4MJF1 -> CO2 + D-ribulose 5-phosphate + NADPH  (cytoplasm)
   Genes: A0A1G4MJF1_LACFM

10. glutathione peridoxase (reversible), EC 1.11.1.15, 1.11.1.9
   glutathione disulfide + 2 H2O -> 2 glutathione + hydrogen peroxide  (cytoplasm)
   Genes: A0A1G4MJK9_LACFM or A0A1G4M9M0_LACFM or A0A1G4MGI5_LACFM

11. glutathione oxidoreductase, EC 1.8.1.7
   glutathione disulfide + H+ + NADPH -> 2 glutathione + NADP(+)  (mitochondrion)
   Genes: A0A1G4MIL1_LACFM and A0A1G4MIC8_LACFM

12. isocitrate dehydrogenase (arm)
   isocitrate + NADP(+) -> pmet_r_2131  (mitochondrion)
   Genes: A0A1G4MFD3_LACFM or A0A1G4MDN4_LACFM

13. isocitrate dehydrogenase (No1)
   4.7646e-06 prot_A0A1G4MFD3 [cytoplasm] + pmet_r_2131 [mitochondrion] -> 2-oxoglutarate [mitochondrion] + CO2 [mitochondrion] + NADPH [mitochondrion]
   Genes: A0A1G4MFD3_LACFM

14. isocitrate dehydrogenase (No2)
   4.7646e-06 prot_A0A1G4MDN4 [cytoplasm] + pmet_r_2131 [mitochondrion] -> 2-oxoglutarate [mitochondrion] + CO2 [mitochondrion] + NADPH [mitochondrion]
   Genes: A0A1G4MDN4_LACFM

15. ornithine decarboxylase, EC 4.1.1.17
   H+ + ornithine -> CO2 + putrescine  (cytoplasm)
   Genes: A0A1G4MDF2_LACFM

16. spermidine synthase, EC 2.5.1.16
   putrescine + S-adenosylmethioninamine -> 5'-S-methyl-5'-thioadenosine + H+ + spermidine  (cytoplasm)
   Genes: A0A1G4MBY0_LACFM

17. spermine synthase, EC 2.5.1.22
   S-adenosylmethioninamine + spermidine -> 5'-S-methyl-5'-thioadenosine + H+ + spermine  (cytoplasm)
   Genes: A0A1G4MJV3_LACFM

18. isocitrate dehydrogenase (NADP+), peroxisomal (arm)
   isocitrate + NADP(+) -> pmet_r_0661  (peroxisome)
   Genes: A0A1G4MFD3_LACFM or A0A1G4MDN4_LACFM

19. isocitrate dehydrogenase (NADP+), peroxisomal (No1)
   4.7646e-06 prot_A0A1G4MFD3 [cytoplasm] + pmet_r_0661 [peroxisome] -> 2-oxoglutarate [peroxisome] + CO2 [peroxisome] + NADPH [peroxisome]
   Genes: A0A1G4MFD3_LACFM

20. isocitrate dehydrogenase (NADP+), peroxisomal (No2)
   4.7646e-06 prot_A0A1G4MDN4 [cytoplasm] + pmet_r_0661 [peroxisome] -> 2-oxoglutarate [peroxisome] + CO2 [peroxisome] + NADPH [peroxisome]
   Genes: A0A1G4MDN4_LACFM

21. ribonucleotide reductase (arm)
   ADP + TRX1 -> pmet_r_0974  (cytoplasm)
   Genes: A0A1G4MHP5_LACFM or A0A1G4M737_LACFM or A0A1G4M7R5_LACFM

22. ribonucleotide reductase (No1)
   pmet_r_0974 + 0.00095785 prot_A0A1G4MHP5 -> dADP + H2O + TRX1 disulphide  (cytoplasm)
   Genes: A0A1G4MHP5_LACFM

23. ribonucleotide reductase (No2)
   pmet_r_0974 + 0.00095785 prot_A0A1G4M737 -> dADP + H2O + TRX1 disulphide  (cytoplasm)
   Genes: A0A1G4M737_LACFM

24. ribonucleotide reductase (No3)
   pmet_r_0974 + 0.00095785 prot_A0A1G4M7R5 -> dADP + H2O + TRX1 disulphide  (cytoplasm)
   Genes: A0A1G4M7R5_LACFM

25. ribonucleotide reductase (arm)
   ADP + TRX1 -> pmet_r_0975  (nucleus)
   Genes: A0A1G4MHP5_LACFM or A0A1G4M737_LACFM or A0A1G4M7R5_LACFM

26. ribonucleotide reductase (No1)
   0.00095785 prot_A0A1G4MHP5 [cytoplasm] + pmet_r_0975 [nucleus] -> dADP [nucleus] + H2O [nucleus] + TRX1 disulphide [nucleus]
   Genes: A0A1G4MHP5_LACFM

27. ribonucleotide reductase (No2)
   0.00095785 prot_A0A1G4M737 [cytoplasm] + pmet_r_0975 [nucleus] -> dADP [nucleus] + H2O [nucleus] + TRX1 disulphide [nucleus]
   Genes: A0A1G4M737_LACFM

28. ribonucleotide reductase (No3)
   0.00095785 prot_A0A1G4M7R5 [cytoplasm] + pmet_r_0975 [nucleus] -> dADP [nucleus] + H2O [nucleus] + TRX1 disulphide [nucleus]
   Genes: A0A1G4M7R5_LACFM

29. ribonucleotide reductase (arm)
   CDP + TRX1 -> pmet_r_0976  (cytoplasm)
   Genes: A0A1G4MHP5_LACFM or A0A1G4M737_LACFM or A0A1G4M7R5_LACFM

30. ribonucleotide reductase (No1)
   0.00095785 prot_A0A1G4MHP5 + pmet_r_0976 -> dCDP + H2O + TRX1 disulphide  (cytoplasm)
   Genes: A0A1G4MHP5_LACFM

31. ribonucleotide reductase (No2)
   0.00095785 prot_A0A1G4M737 + pmet_r_0976 -> dCDP + H2O + TRX1 disulphide  (cytoplasm)
   Genes: A0A1G4M737_LACFM

32. ribonucleotide reductase (No3)
   0.00095785 prot_A0A1G4M7R5 + pmet_r_0976 -> dCDP + H2O + TRX1 disulphide  (cytoplasm)
   Genes: A0A1G4M7R5_LACFM

33. ribonucleotide reductase (arm)
   CDP + TRX1 -> pmet_r_0977  (nucleus)
   Genes: A0A1G4MHP5_LACFM or A0A1G4M737_LACFM or A0A1G4M7R5_LACFM

34. ribonucleotide reductase (No1)
   0.00095785 prot_A0A1G4MHP5 [cytoplasm] + pmet_r_0977 [nucleus] -> dCDP [nucleus] + H2O [nucleus] + TRX1 disulphide [nucleus]
   Genes: A0A1G4MHP5_LACFM

35. ribonucleotide reductase (No2)
   0.00095785 prot_A0A1G4M737 [cytoplasm] + pmet_r_0977 [nucleus] -> dCDP [nucleus] + H2O [nucleus] + TRX1 disulphide [nucleus]
   Genes: A0A1G4M737_LACFM

36. ribonucleotide reductase (No3)
   0.00095785 prot_A0A1G4M7R5 [cytoplasm] + pmet_r_0977 [nucleus] -> dCDP [nucleus] + H2O [nucleus] + TRX1 disulphide [nucleus]
   Genes: A0A1G4M7R5_LACFM

37. ribonucleotide reductase (arm)
   GDP + TRX1 -> pmet_r_0978  (cytoplasm)
   Genes: A0A1G4MHP5_LACFM or A0A1G4M737_LACFM or A0A1G4M7R5_LACFM

38. ribonucleotide reductase (No1)
   0.00095785 prot_A0A1G4MHP5 + pmet_r_0978 -> dGDP + H2O + TRX1 disulphide  (cytoplasm)
   Genes: A0A1G4MHP5_LACFM

39. ribonucleotide reductase (No2)
   0.00095785 prot_A0A1G4M737 + pmet_r_0978 -> dGDP + H2O + TRX1 disulphide  (cytoplasm)
   Genes: A0A1G4M737_LACFM

40. ribonucleotide reductase (No3)
   0.00095785 prot_A0A1G4M7R5 + pmet_r_0978 -> dGDP + H2O + TRX1 disulphide  (cytoplasm)
   Genes: A0A1G4M7R5_LACFM

41. ribonucleotide reductase (arm)
   GDP + TRX1 -> pmet_r_0979  (nucleus)
   Genes: A0A1G4MHP5_LACFM or A0A1G4M737_LACFM or A0A1G4M7R5_LACFM

42. ribonucleotide reductase (No1)
   0.00095785 prot_A0A1G4MHP5 [cytoplasm] + pmet_r_0979 [nucleus] -> dGDP [nucleus] + H2O [nucleus] + TRX1 disulphide [nucleus]
   Genes: A0A1G4MHP5_LACFM

43. ribonucleotide reductase (No2)
   0.00095785 prot_A0A1G4M737 [cytoplasm] + pmet_r_0979 [nucleus] -> dGDP [nucleus] + H2O [nucleus] + TRX1 disulphide [nucleus]
   Genes: A0A1G4M737_LACFM

44. ribonucleotide reductase (No3)
   0.00095785 prot_A0A1G4M7R5 [cytoplasm] + pmet_r_0979 [nucleus] -> dGDP [nucleus] + H2O [nucleus] + TRX1 disulphide [nucleus]
   Genes: A0A1G4M7R5_LACFM

45. thioredoxin reductase (NADPH) (arm)
   H+ + NADPH + TRX1 disulphide -> pmet_r_1039  (mitochondrion)
   Genes: (A0A1G4M8Y5_LACFM and A0A1G4MEJ2_LACFM) or (A0A1G4M8Y5_LACFM and A0A1G4MIC8_LACFM)

46. thioredoxin reductase (NADPH) (No1)
   8.3417e-06 prot_A0A1G4MEJ2 [cytoplasm] + pmet_r_1039 [mitochondrion] + 8.3417e-06 prot_A0A1G4M8Y5 [cytoplasm] -> NADP(+) [mitochondrion] + TRX1 [mitochondrion]
   Genes: A0A1G4M8Y5_LACFM and A0A1G4MEJ2_LACFM

47. thioredoxin reductase (NADPH) (No2)
   pmet_r_1039 [mitochondrion] + 8.3417e-06 prot_A0A1G4M8Y5 [cytoplasm] + 8.3417e-06 prot_A0A1G4MIC8 [cytoplasm] -> NADP(+) [mitochondrion] + TRX1 [mitochondrion]
   Genes: A0A1G4M8Y5_LACFM and A0A1G4MIC8_LACFM

Subsystem: Glutathione metabolism